Tetrahydrofolate biosynthesis in Bifidobacterium magnum

Class: Cofactor biosynthesis. Proteins placed by automatic annotation (unreviewed entries).

Other members. Genes: BMAGN_0364 (A0A087BBK3)
